MapMan bin: Protein modification > phosphorylation > TKL protein kinase superfamily > protein kinase (LRR-IX)
Species: Oryza sativa Kitaake
Database: MapMan bin assignment (PLAZA 5.0)
Identifier: 18.4.1.9
Parent bin: Protein modification > phosphorylation > TKL protein kinase superfamily

Genes assigned to this bin (3):
- OsKitaake03g315600
- OsKitaake04g316800
- OsKitaake11g123600
